# Aminopropylcadaverine Biosynthesis (SMP0645704, PW686049)

Organism: Veillonella atypica ACS-049-V-Sch6
Category: Metabolite Pathway / Metabolic
Propagated by homology from SMP0002053

## Description
Aminopropylcadaverine, a polyamine, is the final product of aminopropylcadaverine biosynthesis pathway. Polyamines are involved in protein synthesis, DNA and RNA related processes, as well as the facilitation of cell stress resistance and membrane integrity; therefore polyamines are essential for cell growth. In this pathway, L-lysine is produced by lysine biosynthesis, then lysine decarboxylase will convert L-lysine into cadaverine. In the final step, spermidine synthase will catalyze cadaverine and decarboxy-SAM to aminopropylcadaverine as well as 5'-Methylthioadenosine.

## Genes in the diagram
speE

## Compounds and other labels in the diagram
5'-Methylthioadenosine; Aminopropylcadaverine; Cadaverine; Carbon dioxide; Decarboxy-SAM; Hydrogen Ion; L-Lysine